# Homologous recombination - Burkholderia humptydooensis FDAARGOS_899
KEGG pathway bhg03440
Organism: Burkholderia humptydooensis FDAARGOS_899 (Prokaryotes > Bacteria > Betaproteobacteria > Burkholderia)
Derived from the reference map by orthology, which does not show that the pathway is active here.
Class: Genetic Information Processing > Replication and repair

Genes
- recJ (I6G56_13590): single-stranded-DNA-specific exonuclease RecJ [K07462; EC 3.1.-.-]
- ssb (I6G56_04120): single-stranded DNA-binding protein [K03111]
- recO (I6G56_14365): DNA repair protein RecO [K03584]
- recR (I6G56_12025): recombination protein RecR [K06187]
- recA (I6G56_04945): recombinase RecA [K03553]
- polA (I6G56_26425): DNA polymerase I [K02335; EC 2.7.7.7]
- ruvA (I6G56_17165): Holliday junction branch migration protein RuvA [K03550]
- ruvB (I6G56_17170): Holliday junction branch migration DNA helicase RuvB [K03551; EC 5.6.2.4]
- ruvC (I6G56_17160): crossover junction endodeoxyribonuclease RuvC [K01159; EC 3.1.21.10]
- recG (I6G56_17005): ATP-dependent DNA helicase RecG [K03655; EC 5.6.2.4]
- recC (I6G56_08085): exodeoxyribonuclease V subunit gamma [K03583; EC 3.1.11.5]
- I6G56_08095: AAA family ATPase [K03581; EC 3.1.11.5]
- dnaE (I6G56_06720): DNA polymerase III subunit alpha [K02337; EC 2.7.7.7]
- I6G56_01905: DNA polymerase III subunit beta [K02338; EC 2.7.7.7]
- I6G56_12035: DNA polymerase III subunit gamma/tau [K02343; EC 2.7.7.7]
- I6G56_17345: DNA polymerase III subunit delta [K02340; EC 2.7.7.7]
- I6G56_12395: DNA polymerase III subunit delta' [K02341; EC 2.7.7.7]
- I6G56_00980: 3'-5' exonuclease [K02342; EC 2.7.7.7]
- dnaQ (I6G56_08455): DNA polymerase III subunit epsilon [K02342; EC 2.7.7.7]
- I6G56_15400: 3'-5' exoribonuclease [K02342; EC 2.7.7.7]
- I6G56_05895: DNA polymerase III subunit chi [K02339; EC 2.7.7.7]
- I6G56_20005: primosomal protein N' [K04066; EC 5.6.2.4]
- priB (I6G56_12280): primosomal replication protein N [K02686]
